One subsystem of Gemmobacter-aquarius (paromita98/RECONSTRUCTION-OF-GENOME-SCALE-METABOLIC-MODEL), a genome-scale metabolic model of Paragemmobacter aquarius: 3 reactions and 2 genes.

1. L-phenylalanine:pyruvate aminotransferase, EC 2.6.1.58
   Pyruvate + L-Phenylalanine ⇌ L-Alanine + Phenylpyruvate  (cytosol)
   MetaNetX MNXR106646

2. L-tyrosine:pyruvate aminotransferase, EC 2.6.1.58
   Pyruvate + L-Tyrosine ⇌ L-Alanine + p-hydroxyphenylpyruvate  (cytosol)

3. L-Phenylalanine:2-oxoglutarate aminotransferase, EC 2.6.1.1, 2.6.1.57, 2.6.1.27
   2-Oxoglutarate + L-Phenylalanine ⇌ L-Glutamate + Phenylpyruvate  (cytosol)
   Genes: NZ_CP028918_1_2445599_2446780 or NZ_CP028918_1_351560_352732
   MetaNetX MNXR102631

Subsystem: L-histidine degradation V